# Hypertrophic cardiomyopathy - Dasypus novemcinctus (nine-banded armadillo)
KEGG pathway dnm05410
Organism: Dasypus novemcinctus (nine-banded armadillo) (Eukaryotes > Animals > Mammals > other Eutheria)
Projected from a reference pathway through KEGG orthologs, so not all of it need apply to this organism.
Class: Human Diseases > Cardiovascular disease

[Interactions and regulation (reference wiring, genes placed by orthology)]
LAMA2/LAMA1 binds DAG1.
DAG1 binds DAG1.
DAG1 binds DMD.
DMD binds ACTG1 group (ACTG1, 101411761 [ACTB_G1], 101428967 [ACTB_G1], 101440550 [ACTB_G1], 101442163 [ACTB_G1]).
ITGB1 group (ITGB1, ITGB3, ITGB4, ITGB5, ITGB6, ITGB7, ITGB8) binds ACTG1 group.
SSPN binds the complex of SGCD + SGCG/SGCZ + SGCB + SGCA/SGCE.
DTNA binds the complex of SNTA1/SNTB2/SNTB1 + NOS1 + DMD.
CAV3 binds NOS1.
TNNC1 binds TNNI3 and TNNT2.
TNNT2 binds TNNI3 and TPM1 group (TPM1, TPM2, TPM3, TPM4, 101410672 [TPM3]).
TNNI3 binds ACTC1.
ACTC1 binds TPM1 group and MYH7/101427411 [MYH6_7].
MYH7/101427411 [MYH6_7] binds MYL3 and MYL2.
MYBPC3 binds MYH7/101427411 [MYH6_7].

[Genes]
TNF (101420445): tumor necrosis factor [K03156]
CACNA1C (101431301): voltage-dependent L-type calcium channel subunit alpha-1C isoform X9 [K04850]
CACNA1D (101418484): LOW QUALITY PROTEIN: voltage-dependent L-type calcium channel subunit alpha-1D [K04851]
CACNA1F (101421427): LOW QUALITY PROTEIN: voltage-dependent L-type calcium channel subunit alpha-1F [K04853]
CACNA1S (101431251): voltage-dependent L-type calcium channel subunit alpha-1S isoform X1 [K04857]
CACNA2D1 (101426221): LOW QUALITY PROTEIN: voltage-dependent calcium channel subunit alpha-2/delta-1 [K04858]
CACNA2D2 (101442552): voltage-dependent calcium channel subunit alpha-2/delta-2 [K04859]
CACNA2D3 (101416658): voltage-dependent calcium channel subunit alpha-2/delta-3 [K04860]
CACNA2D4 (101412034): voltage-dependent calcium channel subunit alpha-2/delta-4 [K04861]
CACNB1 (101424130): voltage-dependent L-type calcium channel subunit beta-1 isoform X2 [K04862]
CACNB2 (101418675): voltage-dependent L-type calcium channel subunit beta-2 [K04863]
CACNB3 (101427165): voltage-dependent L-type calcium channel subunit beta-3 isoform X1 [K04864]
CACNB4 (101435286): voltage-dependent L-type calcium channel subunit beta-4 isoform X1 [K04865]
CACNG1 (101422036): voltage-dependent calcium channel gamma-1 subunit [K04866]
CACNG2 (101445739): voltage-dependent calcium channel gamma-2 subunit [K04867]
CACNG3 (101422418): voltage-dependent calcium channel gamma-3 subunit [K04868]
CACNG4 (101422478): voltage-dependent calcium channel gamma-4 subunit [K04869]
CACNG5 (101424235): voltage-dependent calcium channel gamma-5 subunit [K04870]
CACNG6 (101418130): voltage-dependent calcium channel gamma-6 subunit-like [K04871]
CACNG7 (101412293): voltage-dependent calcium channel gamma-7 subunit [K04872]
CACNG8 (101412731): voltage-dependent calcium channel gamma-8 subunit [K04873]
101429481: interleukin 6 [K05405]
IL6 (101443963): interleukin-6 [K05405]
IGF1 (101440893): insulin-like growth factor I isoform X1 [K05459]
LAMA2 (101419977): laminin subunit alpha-2 [K05637]
LAMA1 (101421444): LOW QUALITY PROTEIN: laminin subunit alpha-1 [K05637]
101411761: actin, clone 302-like [K05692]
ACTG1 (101419023): actin, cytoplasmic 1 [K05692]
101428967: actin, cytoplasmic 1-like [K05692]
101440550: LOW QUALITY PROTEIN: actin, clone 302-like [K05692]
101442163: actin, clone 302-like [K05692]
ITGB1 (101428656): integrin beta-1 [K05719]
SLC8A1 (101414549): sodium/calcium exchanger 1 [K05849]
SLC8A2 (101415832): sodium/calcium exchanger 2 [K05849]
SLC8A3 (101426114): sodium/calcium exchanger 3 [K05849]
ATP2A2 (101417556): sarcoplasmic/endoplasmic reticulum calcium ATPase 2 [K05853; EC 7.2.2.10]
ATP2A1 (101420660): sarcoplasmic/endoplasmic reticulum calcium ATPase 1 [K05853; EC 7.2.2.10]
ATP2A3 (101441300): sarcoplasmic/endoplasmic reticulum calcium ATPase 3 [K05853; EC 7.2.2.10]
TNNC1 (105746691): troponin C, slow skeletal and cardiac muscles [K05865]
DAG1 (101446907): dystroglycan [K06265]
ITGA2B (101446901): integrin alpha-IIb isoform X1 [K06476]
ITGA1 (101414193): LOW QUALITY PROTEIN: integrin alpha-1 [K06480]
ITGA2 (101416957): LOW QUALITY PROTEIN: integrin alpha-2 [K06481]
ITGA3 (101425091): integrin alpha-3 [K06482]
ITGA4 (101425815): integrin alpha-4 [K06483]
ITGA5 (101422146): integrin alpha-5 [K06484]
ITGA6 (101416334): integrin alpha-6 isoform X1 [K06485]
ITGAV (101438715): integrin alpha-V isoform X1 [K06487]
ITGB3 (101436471): integrin beta-3 [K06493]
ITGB4 (101420015): LOW QUALITY PROTEIN: integrin beta-4 [K06525]
ITGA7 (101420422): integrin alpha-7 [K06583]
ITGA8 (101423380): integrin alpha-8 [K06584]
ITGA9 (101430321): integrin alpha-9 [K06585]
ITGA10 (101439742): integrin alpha-10 isoform X2 [K06586]
ITGA11 (101424389): integrin alpha-11 [K06587]
ITGB5 (101413834): LOW QUALITY PROTEIN: integrin beta-5 [K06588]
ITGB6 (101435623): integrin beta-6 isoform X1 [K06589]
ITGB7 (101416622): LOW QUALITY PROTEIN: integrin beta-7 [K06590]
ITGB8 (101428761): integrin beta-8 isoform X1 [K06591]
PRKAA2 (101425404): 5'-AMP-activated protein kinase catalytic subunit alpha-2 [K07198; EC 2.7.11.31]
101429267: LOW QUALITY PROTEIN: 5'-AMP-activated protein kinase catalytic subunit alpha-2-like [K07198; EC 2.7.11.31]
PRKAA1 (101446858): 5'-AMP-activated protein kinase catalytic subunit alpha-1 isoform X1 [K07198; EC 2.7.11.31]
PRKAB2 (101430169): 5'-AMP-activated protein kinase subunit beta-2 [K07199]
PRKAB1 (101440900): 5'-AMP-activated protein kinase subunit beta-1 [K07199]
PRKAG3 (101414148): 5'-AMP-activated protein kinase subunit gamma-3 isoform X2 [K07200]
PRKAG2 (101418750): 5'-AMP-activated protein kinase subunit gamma-2 isoform X1 [K07200]
PRKAG1 (101431993): 5'-AMP-activated protein kinase subunit gamma-1 isoform X1 [K07200]
DES (101434376): desmin [K07610]
101410672: tropomyosin alpha-3 chain isoform X1 [K09290]
TPM3 (101446217): tropomyosin alpha-3 chain isoform X1 [K09290]
AGT (101421064): angiotensinogen [K09821]
MYL2 (101441500): myosin regulatory light chain 2, ventricular/cardiac muscle isoform [K10351]
DMD (101413298): LOW QUALITY PROTEIN: dystrophin [K10366]
TPM1 (101432799): tropomyosin alpha-1 chain isoform X1 [K10373]
TPM2 (101433850): tropomyosin beta chain isoform X3 [K10374]
TPM4 (101431928): tropomyosin alpha-4 chain [K10375]
TNNI3 (105745722): troponin I, cardiac muscle [K12044]
TNNT2 (101432714): troponin T, cardiac muscle isoform X1 [K12045]
ACTC1 (101443467): actin, alpha cardiac muscle 1 [K12314]
SGCD (101419388): delta-sarcoglycan [K12563]
SGCG (101435106): gamma-sarcoglycan isoform X2 [K12564]
SGCA (101422155): alpha-sarcoglycan isoform X2 [K12565]
SGCB (101411768): beta-sarcoglycan [K12566]
TTN (101422279): LOW QUALITY PROTEIN: titin [K12567; EC 2.7.11.1]
MYBPC3 (101434430): myosin-binding protein C, cardiac-type [K12568]
EMD (101445228): emerin [K12569]
LMNA (101433446): lamin [K12641]
MYL3 (101446422): myosin light chain 3 [K12749]
CAV3 (101430628): caveolin-3 [K12959]
NOS1 (101411311): nitric oxide synthase, brain [K13240; EC 1.14.13.39]
TGFB1 (101437737): transforming growth factor beta-1 [K13375]
TGFB2 (101444912): transforming growth factor beta-2 isoform X1 [K13376]
TGFB3 (101434549): transforming growth factor beta-3 [K13377]
EDN1 (101440391): endothelin-1 [K16366]
101427411: LOW QUALITY PROTEIN: myosin-6 [K17751]
MYH7 (101442595): LOW QUALITY PROTEIN: myosin-7 [K17751]
SSPN (101413972): sarcospan [K22194]
SNTA1 (101442933): alpha-1-syntrophin [K24063]
SNTB2 (101416922): beta-2-syntrophin [K24064]
SNTB1 (101437445): beta-1-syntrophin [K24064]
DTNA (101426144): dystrobrevin alpha isoform X1 [K26998]
SGCE (101439372): epsilon-sarcoglycan isoform X4 [K27061]
SGCZ (101441985): zeta-sarcoglycan isoform X1 [K27062]
